A KEGG organism pathway
Organism: Purpureocillium takamizusanense (Eukaryotes > Fungi > Ascomycetes > Sordariomycetes)
Derived from the reference map by orthology, which does not show that the pathway is active here.

Genes:
  DYN1 (JDV02_007876): dynein heavy chain [K10413]
  JDV02_001321: uncharacterized protein [K10415]
  JDV02_000475: uncharacterized protein [K10416]
  DYN2 (JDV02_009344): Dynein light chain [K10418]
  JDV02_009946: uncharacterized protein [K10419]
  JDV02_006149: uncharacterized protein [K04648]
  JDV02_000580: uncharacterized protein [K10426]
  JDV02_006971: uncharacterized protein [K10427]
  JDV02_004398: uncharacterized protein [K10428]
  ARP1_2 (JDV02_006979): centractin-actin-protein of the dynactin complex [K16575]
  CAP1 (JDV02_008462): F-actin-capping protein subunit alpha [K10364]
  CAP2 (JDV02_001665): F-actin-capping protein subunit beta [K10365]
  JDV02_005910: uncharacterized protein [K16536]
  TUB1_1 (JDV02_001287): alpha-tubulin [K07374]
  TUB1_2 (JDV02_006334): alpha-tubulin [K07374]
  TUB2_1 (JDV02_001402): Tubulin beta chain (Beta tubulin) [K07375]
  TUB2_3 (JDV02_003137): Tubulin beta chain (Beta tubulin) [K07375]
  TUB2_5 (JDV02_004507): Tubulin beta chain (Beta tubulin) [K07375]
  TUB2_6 (JDV02_010235): Tubulin beta chain (Beta tubulin) [K07375]
  TUB4 (JDV02_002309): gamma-tubulin [K10389]
  KLP1 (JDV02_007661): Kinesin heavy chain [K10396; EC 5.6.1.3]
  JDV02_006681: uncharacterized protein [K10392]
  KIP1 (JDV02_009243): Kinesin-motor protein [K10398]
  KIP2 (JDV02_007124): Kinesin-like protein kip2 [K11498]
  KIP3 (JDV02_008819): tubulin-dependent ATPase kip3 [K10401]
  JDV02_002420: uncharacterized protein [K10393]
  KAR3 (JDV02_004201): kinesin-like nuclear fusion protein [K10405; EC 5.6.1.4]
  MYO1_1 (JDV02_009479): class II myosin [K10356]
  MYO2 (JDV02_005392): Myosin type-2 heavy chain 1 [K10357]
  MYO1_2 (JDV02_009790): class II myosin [K10352]
  ACT1 (JDV02_005155): actin, variant 2 [K10355]
  TPM2 (JDV02_005366): tropomyosin-2 [K17945]

The pathway described above: Motor proteins - Purpureocillium takamizusanense
KEGG pathway ptkz04814
Class: Cellular Processes > Cell motility
